One subsystem of EMBL GEMs Paenibacillus harenae DSM 16969, a genome-scale metabolic model of Paenibacillus harenae DSM 16969: 14 reactions and 16 genes.
The model file names no subsystems; reactions are grouped by the subsystem or pathway that their identifiers have in BiGG, VMH, KEGG or MetaCyc, so a group may be only a fragment of its pathway.

1. Allantoate amidinohydrolase  reversible, EC 3.5.3.4
   Allantoate + H2O <-> (-)-Ureidoglycolate + Urea  (cytosol)
   Genes: WP_051251406.1

2. Histidinol-phosphatase, EC 3.1.3.15
   H2O + L-Histidinol phosphate -> L-Histidinol + Phosphate  (cytosol)
   Genes: WP_028609883.1 or WP_028612437.1 or WP_029192484.1

3. Histidinol dehydrogenase, EC 1.1.1.23
   H2O + L-Histidinol + 2 NAD+ -> 3 H+ + L-Histidine + 2 NADH  (cytosol)
   Genes: WP_028609168.1

4. Histidase r, EC 4.3.1.3
   L-Histidine -> Ammonium + Urocanate  (cytosol)
   Genes: WP_084134767.1

5. Urocanase, EC 4.2.1.49
   H2O + Urocanate -> 4-Imidazolone-5-propanoate  (cytosol)
   Genes: WP_084134766.1

6. Imidazolonepropionase, EC 3.5.2.7
   H2O + 4-Imidazolone-5-propanoate -> H+ + N-Formimidoyl-L-glutamate  (cytosol)
   Genes: WP_028612240.1

7. FORGLUIH, EC 3.5.3.13
   2 H+ + H2O + N-Formimidoyl-L-glutamate -> Ammonia + N-Formyl-L-glutamate  (cytosol)

8. N-Formyl-L-glutamate amidohydrolase, EC 3.5.1.68
   H2O + N-Formyl-L-glutamate -> Formate + L-Glutamate + 2 H+  (cytosol)

9. 1-(5-phosphoribosyl)-5-[(5-phosphoribosylamino)methylideneamino)imidazole-4-carboxamide isomerase, EC 5.3.1.16
   1-(5-Phosphoribosyl)-5-[(5-phosphoribosylamino)methylideneamino]imidazole-4-carboxamide <-> 5-[(5-phospho-1-deoxyribulos-1-ylamino)methylideneamino]-1-(5-phosphoribosyl)imidazole-4-carboxamide  (cytosol)
   Genes: WP_028610900.1

10. Imidazole-glycerol-3-phosphate synthase, EC 4.1.3.-
   L-Glutamine + 5-[(5-phospho-1-deoxyribulos-1-ylamino)methylideneamino]-1-(5-phosphoribosyl)imidazole-4-carboxamide -> 5-Amino-1-(5-Phospho-D-ribosyl)imidazole-4-carboxamide + D-erythro-1-(Imidazol-4-yl)glycerol 3-phosphate + L-Glutamate + H+  (cytosol)
   Genes: WP_028609171.1 or (WP_028609170.1 and WP_028609171.1)

11. Imidazoleglycerol-phosphate dehydratase, EC 4.2.1.19
   D-erythro-1-(Imidazol-4-yl)glycerol 3-phosphate -> H2O + 3-(Imidazol-4-yl)-2-oxopropyl phosphate  (cytosol)
   Genes: WP_028609883.1

12. Phosphoribosylpyrophosphate synthetase, EC 2.7.6.1
   ATP + Alpha-D-Ribose 5-phosphate <-> AMP + H+ + 5-Phospho-alpha-D-ribose 1-diphosphate  (cytosol)
   Genes: WP_028609173.1 or WP_028609325.1 or WP_028610205.1

13. ATP phosphoribosyltransferase, EC 2.4.2.17
   ATP + 5-Phospho-alpha-D-ribose 1-diphosphate -> Diphosphate + 1-(5-Phosphoribosyl)-ATP  (cytosol)
   Genes: WP_028609167.1

14. Phosphoribosyl-ATP pyrophosphatase, EC 3.6.1.31
   H2O + 1-(5-Phosphoribosyl)-ATP -> H+ + Diphosphate + 1-(5-Phosphoribosyl)-AMP  (cytosol)
   Genes: WP_028609172.1

Genes: WP_051251406.1, WP_028609167.1, WP_084134767.1, WP_028609168.1, WP_028609883.1, WP_028612437.1, WP_029192484.1, WP_028609171.1, WP_028609170.1, WP_028612240.1, WP_028609172.1, WP_028610900.1, WP_028609173.1, WP_028609325.1, WP_028610205.1, WP_084134766.1

Subsystem: Histidine metabolism